Organism: Ruegeria profundi. Proteins placed by automatic annotation (unreviewed entries).

Member: tRNA-guanosine(34) preQ1 transglycosylase (EC 2.4.2.29). Genes: tgt (AVO44_00020, A0A0X3U1U4)
  7-aminomethyl-7-carbaguanine + guanosine(34) in tRNA = 7-aminomethyl-7-carbaguanosine(34) in tRNA + guanine [RHEA:24104]
Member: S-adenosylmethionine:tRNA ribosyltransferase-isomerase (EC 2.4.99.17). Genes: queA (AVO44_02215, A0A0X3U2R7)
  7-aminomethyl-7-carbaguanosine(34) in tRNA + S-adenosyl-L-methionine = epoxyqueuosine(34) in tRNA + adenine + L-methionine + 2 H(+) [RHEA:32155]
Member: epoxyqueuosine reductase (EC 1.17.99.6). Genes: queG (AVO44_20040, A0A0X3TH32)
  epoxyqueuosine(34) in tRNA + AH2 = queuosine(34) in tRNA + A + H2O [RHEA:32159]

Pathway: tRNA-queuosine biosynthesis (trna modification) in Ruegeria profundi.
